Cellular respiration > oxidative phosphorylation > NADH dehydrogenase complex > non-core modules > component P2
Sorghum bicolor, MapMan bin assignment (PLAZA 5.0)

Identifier: 2.4.1.4.9
Parent bin: Cellular respiration > oxidative phosphorylation > NADH dehydrogenase complex > non-core modules

Genes assigned to this bin (1):
- LOC8054734 (uncharacterized protein At2g27730, mitochondrial)
